Pathway: Teichoic acid biosynthesis - Pandoraea faecigallinarum
KEGG pathway pfg00552
Organism: Pandoraea faecigallinarum (Prokaryotes > Bacteria > Betaproteobacteria > Pandoraea)
Genes are placed on KEGG's reference pathway by orthology. The organism may not use every step.
Class: Metabolism > Glycan biosynthesis and metabolism

Teichoic acids (TAs) are a class of cell surface glycopolymers found in the cell wall of Gram-positive bacteria. They are anionic polymers consisting of glycerol phosphate (GroP) or ribitol phosphate (RboP) repeat units linked by phosphodiester bonds. There are two types of teichoic acids: wall teichoic acid (WTA), which is attached to peptidoglycan by a disaccharide linkage unit, and lipoteichoic acid (LTA), which is attached to the plasma membrane by the Glc-DAG anchor. The repat units of both WTA and LTA may further be modified by glycosyl residues and/or D-alanine esters, generating structural variations.

Reactions
- di-trans,poly-cis-Undecaprenyl diphosphate => di-trans,poly-cis-Undecaprenyl phosphate. di-trans,poly-cis-Undecaprenyl diphosphate + H2O <=> di-trans,poly-cis-Undecaprenyl phosphate + Orthophosphate (R05627, EC 3.6.1.27). Catalysed by undecaprenyl-diphosphatase: AB870_07645, AB870_11720; undecaprenyl-diphosphatase: AB870_16865.
- UDP-N-acetyl-alpha-D-glucosamine => UDP-2-acetamido-4-dehydro-2,6-dideoxyglucose. UDP-N-acetyl-alpha-D-glucosamine <=> UDP-2-acetamido-4-dehydro-2,6-dideoxyglucose + H2O (R10266, EC 4.2.1.135). Catalysed by UDP-N-acetylglucosamine 4,6-dehydratase: AB870_10320.

Compounds on the reference map, across all species
UDP-N-acetyl-alpha-D-glucosamine; Choline; D-Alanine; CDP-choline; Phosphatidylglycerol; CDP-glycerol; Choline phosphate; 1,2-Diacyl-sn-glycerol; CDP-ribitol; di-trans,poly-cis-Undecaprenyl diphosphate; UDP-2-acetamido-4-dehydro-2,6-dideoxyglucose; di-trans,poly-cis-Undecaprenyl phosphate; N-Acetyl-beta-D-mannosaminyl-(1->4)-N-acetyl-alpha-D-glucosaminyl-diphospho-ditrans,octacis-undecaprenol; UDP-D-glucose; UDP-D-galactose; UDP-N-acetyl-D-glucosamine; UDP-N-acetyl-D-galactosamine; UDP-N-acetyl-D-mannosamine; beta-GlcNAc-P-undecaprenol; N-Acetyl-alpha-D-glucosaminyl-diphospho-ditrans,octacis-undecaprenol; 4-O-[(2R)-1-Glycerophospho]-N-acetyl-beta-D-mannosaminyl-(1->4)-N-acetyl-alpha-D-glucosaminyl-diphospho-ditrans,octacis-undecaprenol; PolyGroP-WTA; alpha-Glycosylated WTA; Und-PP-GlcNAc-ManNAc-GroP-RboP; PolyRboP-WTA; beta-Glycosylated WTA; (Ala)1 (Glc)1 (GlcNAc)1 (Gro)1 (ManNAc)1 (Rib-ol)2 (*)1 (P)3 (PP-Und)1; (GlcNAc)1 (Gro)2 (ManNAc)1 (P)2 (PP-Und)1; (GlcNAc)1 (Gro)2 (ManNAc)1 (Rib-ol)1 (*)1 (P)3 (PP-Und)1; alpha-O-GlcNAcylated WTA; (Ala)1 (GlcNAc)2 (Gro)2 (ManNAc)1 (Rib-ol)1 (*)1 (P)3 (PP-Und)1; beta-O-GlcNAcylated WTA; (Ala)1 (GlcNAc)2 (Gro)2 (ManNAc)1 (Rib-ol)1 (*)1 (P)3 (PP-Und)1; (GlcNAc)2 (Gro)2 (ManNAc)1 (Rib-ol)1 (*)1 (P)3 (PP-Und)1; (Ala)1 (GlcNAc)2 (Gro)2 (ManNAc)1 (Rib-ol)1 (*)1 (P)3 (PP-Und)1; (Ala)1 (Glc)1 (GlcNAc)1 (Gro)2 (ManNAc)1 (*)1 (P)2 (PP-Und)1; beta-Glc-DAG; Glc2-DAG; GroP-Glc2DAG; Polyglycerolphosphate lipoteichoic acid; (DAG)1 (Glc)2 (GlcNAc)1 (Gro)2 (*)1 (P)2; (Ala)1 (DAG)1 (Glc)2 (GlcNAc)1 (Gro)2 (*)1 (P)2; alpha-Glc-DAG; GalGlc-DAG; GroP-Gal-Glc-DAG; Polyglycerolphosphate lipoteichoic acid; Und-P-Gal; (DAG)1 (Gal)2 (Glc)1 (Gro)2 (*)1 (P)2; (Ala)1 (DAG)1 (Gal)2 (Glc)1 (Gro)2 (*)1 (P)2; UDP-AATGal; (FucNAc4N)1 (PP-Und)1; (FucNAc4N)1 (Glc)1 (PP-Und)1; (FucNAc4N)1 (Glc)1 (Rib-ol)1 (P)1 (PP-Und)1; (FucNAc4N)1 (GalNAc)1 (Glc)1 (Rib-ol)1 (P)1 (PP-Und)1; (FucNAc4N)1 (GalNAc)2 (Glc)1 (Rib-ol)1 (P)1 (PP-Und)1; (Cho)1 (FucNAc4N)1 (GalNAc)2 (Glc)1 (Rib-ol)1 (P)2 (PP-Und)1; (Cho)2 (FucNAc4N)1 (GalNAc)2 (Glc)1 (Rib-ol)1 (P)3 (PP-Und)1; (Cho)4 (FucNAc4N)2 (GalNAc)4 (Glc)2 (Rib-ol)2 (*)1 (P)6 (PP-Und)1; (Cho)4 (DAG)1 (FucNAc4N)2 (GalNAc)4 (Glc)3 (Rib-ol)2 (*)1 (P)6

Related pathways
- Glycerolipid metabolism; Terpenoid backbone biosynthesis
